Histidine metabolism in Thermoplasma acidophilum DSM 1728
Subsystem of KBase model GCF_000195915.1, a genome-scale metabolic model of Thermoplasma acidophilum DSM 1728. It holds 4 reactions and 4 genes.
The model file names no subsystems; reactions are grouped by the subsystem or pathway that their identifiers have in BiGG, VMH, KEGG or MetaCyc, so a group may be only a fragment of its pathway.

- L-Histidine ⇌ NH3 + Urocanate in the cytosol. L-histidine ammonia-lyase (urocanate-forming) (EC 4.3.1.3), encoded by TA_RS01245.
- H+ + 4-Imidazolone-5-propanoate ⇌ H2O + Urocanate in the cytosol. 4,5-Dihydro-4-oxo-5-imidazolepropanoate hydro-lyase (EC 4.2.1.49), encoded by TA_RS01230.
- H2O + H+ + 4-Imidazolone-5-propanoate ⇌ N-Formimino-L-glutamate in the cytosol. 4-imidazolone-5-propanoate amidohydrolase (EC 3.5.2.7), encoded by TA_RS01225.
- L-Glutamate + 5-Formiminotetrahydrofolate ⇌ Tetrahydrofolate + N-Formimino-L-glutamate in the cytosol. 5-Formiminotetrahydrofolate:L-glutamate N-formiminotransferase (EC 2.1.2.5), encoded by TA_RS07640.